Path2Models BMID000000140980: Reactions with no subsystem (part 3 of 6)
Organism: Erwinia carotovora subsp. atroseptica (strain SCRI 1043 / ATCC BAA-672)
859 reactions and 678 genes.

293. MNXR61783_i, EC 3.4.21.83, 3.4.24.16, 3.4.24.70
   oligopeptide <=> a peptide  (intracellular)
   Genes: MetaCyc_GJNB_290_MONOMER or MetaCyc_GJNB_743_MONOMER or MetaCyc_GJNB_1490_MONOMER or MetaCyc_GJNB_2047_MONOMER or MetaCyc_GJNB_2331_MONOMER or MetaCyc_GJNB_2383_MONOMER or MetaCyc_GJNB_3242_MONOMER or MetaCyc_GJNB_2519_MONOMER or MetaCyc_GJNB_58_MONOMER

294. MNXR61958_i, EC 2.3.2.2
   5-L-glutamyl amino acid + a peptide <=> a (5-L-glutamyl)-L-peptide + an L-amino acid  (intracellular)
   Genes: MetaCyc_GJNB_3565_MONOMER or MetaCyc_GJNB_4473_MONOMER

295. MNXR61741_i, EC 3.4.11.-, 3.4.11.13, 3.4.11.22, 3.4.11.23
   H2O + protein polypeptide chain <=> an L-amino acid + a peptide  (intracellular)
   Genes: MetaCyc_GJNB_3280_MONOMER

296. L-Ornithine:2-oxo-acid aminotransferase, EC 2.6.1.13
   L-ornithinium(1+) + a 2-oxocarboxylate <=> L-glutamic 5-semialdehyde zwitterion + an L-amino acid  (intracellular)
   Genes: MetaCyc_GJNB_1580_MONOMER

297. MNXR61746_i, EC 3.4.11.4
   H2O + tripeptide <=> an L-amino acid + dipeptide  (intracellular)
   Genes: MetaCyc_GJNB_2491_MONOMER or MetaCyc_GJNB_2846_MONOMER

298. MNXR61739_i, EC 3.4.11.1, 3.4.11.14, 3.4.11.16, 3.4.11.9, 3.4.16.5, 3.4.17.1, 3.4.17.18, 3.4.17.19
   H2O + a peptide <=> an L-amino acid + a peptide  (intracellular)
   Genes: MetaCyc_GJNB_473_MONOMER or MetaCyc_GJNB_421_MONOMER

299. MNXR36926_i, EC 3.4.13.9
   L-proline + an L-amino acid <=> a dipeptide with proline at carboxy terminal + H2O  (intracellular)
   Genes: MetaCyc_GJNB_210_MONOMER

300. N-carbamoyl-L-amino acid amidohydrolase, EC 3.5.1.87
   CO(2) + NH4(+) + an L-amino acid <=> N-carbamoyl-L-amino acid + H2O  (intracellular)
   Genes: MetaCyc_GJNB_3558_MONOMER

301. MNXR61786_i, EC 3.4.21.89
   H2O + a peptide with a leader sequence <=> a leader sequence + a peptide  (intracellular)
   Genes: MetaCyc_GJNB_3329_MONOMER

302. MNXR61801_i, EC 3.4.23.43
   a cleaved type IV prepillin + a peptide <=> a type IV prepillin  (intracellular)
   Genes: MetaCyc_GJNB_557_MONOMER or MetaCyc_GJNB_1017_MONOMER or MetaCyc_GJNB_3147_MONOMER

303. MNXR61806_i, EC 3.4.24.32, 3.5.1.28
   H2O + peptidoglycan <=> N-acetylmuramate + a peptide  (intracellular)
   Genes: MetaCyc_GJNB_1114_MONOMER or MetaCyc_GJNB_2708_MONOMER or MetaCyc_GJNB_1025_MONOMER or MetaCyc_GJNB_4012_MONOMER

304. MNXR61767_i, EC 3.4.19.3, 3.4.19.6
   H2O + a 5-oxoprolyl-peptide <=> a peptide + 5-oxo-L-prolinate  (intracellular)
   Genes: MetaCyc_GJNB_1391_MONOMER

305. MNXR61744_i, EC 3.4.11.18
   H2O + a protein with N-terminal methionine <=> L-methionine zwitterion + a peptide  (intracellular)
   Genes: MetaCyc_GJNB_1060_MONOMER

306. S-adenosyl-L-methionine:fluoride adenosyltransferase, EC 2.5.1.63
   5'-deoxy-5'-fluoroadenosine + L-methionine zwitterion <=> S-adenosyl-L-methionine + fluoride  (intracellular)

307. MNXR57388_i, EC 2.1.1.173
   H(+) + N2-methylguanine2445 in 23S rRNA + S-adenosyl-L-homocysteine <=> guanine2445 in 23S rRNA + S-adenosyl-L-methionine  (intracellular)
   Genes: MetaCyc_GJNB_2578_MONOMER

308. MNXR57392_i, EC 2.1.1.178
   H(+) + 5-methylcytosine1407 in 16S rRNA + S-adenosyl-L-homocysteine <=> cytosine1407 in 16S rRNA + S-adenosyl-L-methionine  (intracellular)
   Genes: MetaCyc_GJNB_2506_MONOMER

309. MNXR62389_i, EC 2.1.1.197
   S-adenosyl-L-homocysteine + malonyl-CoA methyl ester <=> S-adenosyl-L-methionine + malonyl-CoA  (intracellular)

310. MNXR63875_i, EC 6.4.1.2
   a biotinylated [BCCP dimer] + malonyl-CoA <=> a carboxylated-biotinylated [BCCP dimer] + acetyl-CoA(4-)  (intracellular)
   Genes: MetaCyc_GJNB_277_MONOMER or MetaCyc_GJNB_278_MONOMER or MetaCyc_GJNB_1078_MONOMER or MetaCyc_GJNB_3104_MONOMER

311. MNXR62627_i, EC 2.3.1.16
   CoA + 3-oxohexanoyl-CoA <=> acetyl-CoA(4-) + butanoyl-CoA  (intracellular)
   Genes: MetaCyc_GJNB_208_MONOMER or MetaCyc_GJNB_3127_MONOMER

312. MNXR22346_i, EC 3.1.2.-
   H2O + 3-[(3aS,4S,5R,7aS)-5-hydroxy-7a-methyl-1-oxo-octahydro-1H-inden-4-yl]-3-oxopropanoyl-CoA <=> H(+) + 3-[(3aS,4S,5R,7aS)-5-hydroxy-7a-methyl-1-oxo-octahydro-1H-indene-4-carboxylate + acetyl-CoA(4-)  (intracellular)

313. MNXR22325_i, EC 2.3.1.16
   CoA + 3,22-dioxochol-4-en-24-oyl-CoA <=> acetyl-CoA(4-) + 3-oxo-23,24-bisnorchol-4-en-22-oyl-CoA  (intracellular)
   Genes: MetaCyc_GJNB_208_MONOMER or MetaCyc_GJNB_3127_MONOMER

314. MNXR61995_i, EC 2.3.1.16
   CoA + 3-oxo-fatty acyl-CoA(4-) <=> acetyl-CoA(4-) + a 2,3,4-saturated fatty acyl CoA  (intracellular)
   Genes: MetaCyc_GJNB_208_MONOMER or MetaCyc_GJNB_3127_MONOMER

315. MNXR61858_i, EC 6.2.1.3
   diphosphate(3-) + AMP + a 2,3,4-saturated fatty acyl CoA <=> CoA + ATP + a 2,3,4-saturated fatty acid  (intracellular)
   Genes: MetaCyc_GJNB_3587_MONOMER or MetaCyc_GJNB_2416_MONOMER

316. MNXR64144_i, EC 1.2.1.-
   H2O + fatty aldehyde + NAD(+) <=> 2 H(+) + NADH(2-) + a 2,3,4-saturated fatty acid  (intracellular)

317. MNXR64197_i, EC 3.1.2.2
   H2O + a 2,3,4-saturated fatty acyl CoA <=> H(+) + CoA + a 2,3,4-saturated fatty acid  (intracellular)

318. MNXR23954_i, EC 1.3.1.9
   H(+) + NADH(2-) + a trans hexadecenoyl-[acp] <=> a palmitoyl-[acp] + NAD(+)  (intracellular)

319. MNXR38007_i, EC 2.3.1.51
   1-palmitoyl-sn-glycerol 3-phosphate + a palmitoyl-[acp] <=> dipalmitoyl phosphatidate + holo-[acyl-carrier protein]  (intracellular)
   Genes: MetaCyc_GJNB_363_MONOMER

320. MNXR37890_i, EC 3.1.2.14
   H(+) + cis-vaccenate + holo-[acyl-carrier protein] <=> a cis-vaccenoyl-[acp] + H2O  (intracellular)

321. MNXR23894_i
   H(+) + a cis-vaccen-2-enoyl-[acp] + NADPH <=> a cis-vaccenoyl-[acp] + NADP(+)  (intracellular)

322. MNXR20967_i, EC 1.3.1.10
   H(+) + a trans-Δ3-cis-Δ7-tetradecenoyl-[acp] + NADPH <=> a cis-Δ7-tetradecenoyl-[acp] + NADP(+)  (intracellular)
   Genes: MetaCyc_GJNB_2012_MONOMER

323. MNXR37316_i, EC 2.3.1.41
   a 3-oxo-cis-Δ9-hexadecenoyl-[acp] + CO(2) + holo-[acyl-carrier protein] <=> a cis-Δ7-tetradecenoyl-[acp] + a malonyl-[acp]  (intracellular)
   Genes: MetaCyc_GJNB_1835_MONOMER or MetaCyc_GJNB_1839_MONOMER or MetaCyc_GJNB_2977_MONOMER or MetaCyc_GJNB_3111_MONOMER or MetaCyc_GJNB_4584_MONOMER or MetaCyc_GJNB_4587_MONOMER

324. MNXR64033_i, EC 2.3.1.41
   a cis-delta7-C26:1-[acp] + a malonyl-[acp] <=> a cis-delta9-3-oxo-C28:1-[acp] + CO(2) + holo-[acyl-carrier protein]  (intracellular)
   Genes: MetaCyc_GJNB_1835_MONOMER or MetaCyc_GJNB_1839_MONOMER or MetaCyc_GJNB_2977_MONOMER or MetaCyc_GJNB_3111_MONOMER or MetaCyc_GJNB_4584_MONOMER or MetaCyc_GJNB_4587_MONOMER

325. MNXR64035_i, EC 1.1.1.100
   H(+) + a cis-delta9-3-oxo-C28:1-[acp] + NADPH <=> a cis-delta9-3-hydroxyC28:1-[acp] + NADP(+)  (intracellular)

326. MNXR21508_i, EC 1.3.1.10
   H(+) + an enoylglutaryl-[acp] methyl ester + NADPH <=> a glutaryl-[acp] methyl ester + NADP(+)  (intracellular)
   Genes: MetaCyc_GJNB_2012_MONOMER

327. MNXR37413_i, EC 2.3.1.41
   a 3-oxo-pimelyl-[acp] methyl ester + CO(2) + holo-[acyl-carrier protein] <=> a glutaryl-[acp] methyl ester + a malonyl-[acp]  (intracellular)
   Genes: MetaCyc_GJNB_1835_MONOMER or MetaCyc_GJNB_1839_MONOMER or MetaCyc_GJNB_2977_MONOMER or MetaCyc_GJNB_3111_MONOMER or MetaCyc_GJNB_4584_MONOMER or MetaCyc_GJNB_4587_MONOMER

328. MNXR64084_i, EC 2.3.1.41
   a cis-delta15-C34:1-[acp] + a malonyl-[acp] <=> a cis-delta17-3-oxo-C36:1-[acp] + CO(2) + holo-[acyl-carrier protein]  (intracellular)
   Genes: MetaCyc_GJNB_1835_MONOMER or MetaCyc_GJNB_1839_MONOMER or MetaCyc_GJNB_2977_MONOMER or MetaCyc_GJNB_3111_MONOMER or MetaCyc_GJNB_4584_MONOMER or MetaCyc_GJNB_4587_MONOMER

329. MNXR64086_i, EC 1.1.1.100
   H(+) + a cis-delta17-3-oxo-C36:1-[acp] + NADPH <=> a cis-delta17-3-hydroxyC36:1-[acp] + NADP(+)  (intracellular)
   Genes: MetaCyc_GJNB_1837_MONOMER or MetaCyc_GJNB_4585_MONOMER

330. MNXR13278_i, EC 1.2.1.-, 1.2.1.22
   H2O + NADP(+) + (S)-lactaldehyde <=> 2 H(+) + (S)-lactate + NADPH  (intracellular)

331. MNXR24381_i, EC 1.3.1.-
   a (1'-hydroxy-3',5'-dioxo-2'-(3''-oxobutanoyl)cyclohexyl)-3,5-dioxohexanethioate-[PKS-acp] + NADPH <=> a (1',5'-dihydroxy-3'-oxo-2'-(3''-oxobutanoyl)cyclohexyl)-3,5-dioxohexanethioate-[PKS-acp] + NADP(+)  (intracellular)
   Genes: MetaCyc_GJNB_757_MONOMER or MetaCyc_GJNB_2390_MONOMER

332. L-serine:NADP+ 3-oxidoreductase, EC 1.1.1.276
   2 H(+) + L-3-oxoalaninate + NADPH <=> NADP(+) + L-serine  (intracellular)
   Genes: MetaCyc_GJNB_2295_MONOMER

333. RXN-14023
   glycolaldehyde + H(+) + NADPH <=> ethylene glycol + NADP(+)  (intracellular)
   Genes: MetaCyc_GJNB_1496_MONOMER

334. MNXR62516_i, EC 1.2.1.-
   H(+) + H(+) + apo-4'-lycopenoate + NADPH <=> apo-4'-lycopenal + H2O + NADP(+)  (intracellular)
   Genes: MetaCyc_GJNB_1496_MONOMER

335. aldehyde:NADP+ oxidoreductase, EC 1.2.1.4, 1.2.1.5
   H2O + aldehyde + NADP(+) <=> 2 H(+) + NADPH + fatty acid anion  (intracellular)
   Genes: MetaCyc_GJNB_1496_MONOMER

336. Acyl phosphate phosphohydrolase, EC 3.6.1.7
   H(+) + fatty acid anion + phosphate <=> acyl monophosphate + H2O  (intracellular)
   Genes: MetaCyc_GJNB_1799_MONOMER

337. MNXR61847_i, EC 2.8.3.8
   acetate + a 2,3,4-saturated fatty acyl CoA <=> acetyl-CoA(4-) + fatty acid anion  (intracellular)
   Genes: MetaCyc_GJNB_1314_MONOMER or MetaCyc_GJNB_1315_MONOMER

338. Acyl-CoA hydrolase, EC 3.1.2.18, 3.1.2.19, 3.1.2.20
   H2O + acyl-CoA <=> H(+) + CoA + fatty acid anion  (intracellular)
   Genes: MetaCyc_GJNB_1192_MONOMER

339. Monocarboxylic acid amide amidohydrolase, EC 3.5.1.4
   H2O + monocarboxylic acid amide <=> H(+) + NH4(+) + fatty acid anion  (intracellular)
   Genes: MetaCyc_GJNB_2182_MONOMER or MetaCyc_GJNB_3567_MONOMER

340. MNXR24226_i
   H(+) + NH4(+) <=> NH4(+)  (intracellular)

341. RXN-13854
   NH4(+) + 2 H2O + 3 NAD(+) <=> nitrite + 3 NADH(2-) + 4 H(+)  (intracellular)
   Genes: MetaCyc_GJNB_1916_MONOMER or MetaCyc_GJNB_1917_MONOMER

342. MNXR335_i, EC 1.1.1.13
   H(+) + NADH(2-) + L-ribulose <=> NAD(+) + L-arabinitol  (intracellular)
   Genes: MetaCyc_GJNB_3967_MONOMER or MetaCyc_GJNB_4346_MONOMER

343. tauropine:NAD+ oxidoreductase (taurine-forming), EC 1.5.1.23
   H2O + tauropinate(1-) + NAD(+) <=> H(+) + NADH(2-) + pyruvate + taurine  (intracellular)
   Genes: MetaCyc_GJNB_4196_MONOMER

344. (2S)-2-{[1-(R)-carboxyethyl]amino}pentanoate dehydrogenase (NAD+, L-aminopentanoate-forming), EC 1.5.1.28
   H2O + (2S)-2-\{[(1R)-1-carboxylatoethyl]azaniumyl\}pentanoate + NAD(+) <=> H(+) + NADH(2-) + pyruvate + L-2-aminopentanoic acid zwitterion  (intracellular)
   Genes: MetaCyc_GJNB_4196_MONOMER

345. MNXR9877_i, EC 3.6.1.18, 3.6.1.22, 3.6.1.9
   2 H(+) + AMP + NMNH <=> NADH(2-) + H2O  (intracellular)
   Genes: MetaCyc_GJNB_246_MONOMER

346. MNXR23934_i, EC 1.3.1.9
   H(+) + NADH(2-) + a trans-octadec-2-enoyl-[acp] <=> a stearoyl-[acp] + NAD(+)  (intracellular)

347. MNXR63775_i, EC 3.1.2.14
   H2O + a stearoyl-[acp] <=> H(+) + stearate + holo-[acyl-carrier protein]  (intracellular)

348. MNXR64009_i, EC 2.3.1.41
   a cis-delta17-C36:1-[acp] + a malonyl-[acp] <=> a cis-delta19-3-oxo-C38:1-[acp] + CO(2) + holo-[acyl-carrier protein]  (intracellular)
   Genes: MetaCyc_GJNB_1835_MONOMER or MetaCyc_GJNB_1839_MONOMER or MetaCyc_GJNB_2977_MONOMER or MetaCyc_GJNB_3111_MONOMER or MetaCyc_GJNB_4584_MONOMER or MetaCyc_GJNB_4587_MONOMER

349. MNXR64012_i, EC 1.1.1.100
   H(+) + a cis-delta19-3-oxo-C38:1-[acp] + NADPH <=> a cis-delta19-3-hydroxyC38:1-[acp] + NADP(+)  (intracellular)

350. MNXR27149_i, EC 1.1.1.-
   H(+) + 3-keto-beta-D-galactose + NADPH <=> beta-D-galactose + NADP(+)  (intracellular)

351. MNXR22116_i, EC 3.2.1.23
   H2O + XXLG xyloglucan oligosaccharide <=> beta-D-galactose + XXXG xyloglucan oligosaccharide  (intracellular)
   Genes: MetaCyc_GJNB_1530_MONOMER or MetaCyc_GJNB_3228_MONOMER

352. MNXR61701_i, EC 3.2.1.23
   H2O + a beta-D-galactoside <=> beta-D-galactose + a non galactosylated galactose acceptor  (intracellular)
   Genes: MetaCyc_GJNB_1530_MONOMER or MetaCyc_GJNB_3228_MONOMER

353. MNXR61892_i, EC 3.2.1.108, 3.2.1.23
   H2O + alpha-lactose <=> beta-D-glucose + beta-D-galactose  (intracellular)
   Genes: MetaCyc_GJNB_1530_MONOMER or MetaCyc_GJNB_3228_MONOMER

354. MNXR61839_i, EC 3.2.1.86
   H2O + 6-phosphonato-beta-D-glucosyl-(1->4)-D-glucose(2-) <=> beta-D-glucose + beta-D-glucose 6-phosphate(2-)  (intracellular)
   Genes: MetaCyc_GJNB_3721_MONOMER or MetaCyc_GJNB_678_MONOMER or MetaCyc_GJNB_1491_MONOMER or MetaCyc_GJNB_1910_MONOMER or MetaCyc_GJNB_2207_MONOMER or MetaCyc_GJNB_4526_MONOMER

355. MNXR63103_i, EC 3.2.1.21
   H2O + linustatin <=> beta-D-glucose + linamarin  (intracellular)
   Genes: MetaCyc_GJNB_883_MONOMER or MetaCyc_GJNB_2834_MONOMER or MetaCyc_GJNB_4481_MONOMER

356. MNXR63102_i, EC 3.2.1.21
   H2O + (R)-4-hydroxymandelonitrile beta-D-glucoside <=> beta-D-glucose + hydrogen cyanide + 4-hydroxybenzaldehyde  (intracellular)
   Genes: MetaCyc_GJNB_883_MONOMER or MetaCyc_GJNB_2834_MONOMER or MetaCyc_GJNB_4481_MONOMER

357. cellobiose glucohydrolase, EC 3.2.1.108, 3.2.1.21, 3.2.1.74
   2 beta-D-glucose <=> beta-cellobiose + H2O  (intracellular)
   Genes: MetaCyc_GJNB_883_MONOMER or MetaCyc_GJNB_2834_MONOMER or MetaCyc_GJNB_4481_MONOMER

358. MNXR49061_i, EC 3.2.1.21
   beta-D-glucose + a non glucosylated glucose acceptor <=> beta-D-glucoside + H2O  (intracellular)
   Genes: MetaCyc_GJNB_883_MONOMER or MetaCyc_GJNB_2834_MONOMER or MetaCyc_GJNB_4481_MONOMER

359. MNXR23025_i, EC 3.2.1.21
   H2O + cis-beta-D-glucosyl-2-hydroxycinnamate <=> beta-D-glucose + cis-2-coumarate  (intracellular)
   Genes: MetaCyc_GJNB_883_MONOMER or MetaCyc_GJNB_2834_MONOMER or MetaCyc_GJNB_4481_MONOMER

360. MNXR19791_i, EC 3.2.1.74
   beta-D-glucose + a 1,4-β-D-glucan <=> a 1,4-β-D-glucan  (intracellular)
   Genes: MetaCyc_GJNB_883_MONOMER

361. MNXR61898_i, EC 2.4.1.29
   GDP(2-) + a 1,4-β-D-glucan <=> cellulose + GDP-D-glucose  (intracellular)
   Genes: MetaCyc_GJNB_4468_MONOMER

362. MNXR49662_i, EC 3.2.1.4
   cellodextrin <=> cellulose + H2O  (intracellular)
   Genes: MetaCyc_GJNB_2261_MONOMER or MetaCyc_GJNB_2021_MONOMER or MetaCyc_GJNB_4467_MONOMER

363. MNXR61899_i, EC 2.4.1.12
   cellulose + UDP <=> cellulose + UDP-D-glucose(2-)  (intracellular)
   Genes: MetaCyc_GJNB_4466_MONOMER or MetaCyc_GJNB_4468_MONOMER

364. MNXR63880_i, EC 2.4.1.73
   H(+) + UDP + galactosyl-(glucosyl)2-(heptosyl)3-Kdo2-lipid A-bisphosphate <=> UDP-D-glucose(2-) + galactosyl-glucosyl-(heptosyl)3-Kdo2-lipid A-bisphosphate  (intracellular)
   Genes: MetaCyc_GJNB_160_MONOMER

365. MNXR63879_i, EC 2.4.1.44
   H(+) + UDP + galactosyl-glucosyl-(heptosyl)3-Kdo2-lipid A-bisphosphate <=> UDP-alpha-D-galactose + glucosyl-(heptosyl)3-Kdo2-lipid A-bisphosphate  (intracellular)
   Genes: MetaCyc_GJNB_160_MONOMER

366. MNXR37957_i, EC 2.7.1.-
   H(+) + ADP + glucosyl-(heptosyl)3-Kdo2-lipid A-bisphosphate <=> ATP + glucosyl-(heptosyl)3-Kdo2-lipid A-phosphate  (intracellular)

367. MNXR37956_i, EC 2.4.-.-
   H(+) + ADP + glucosyl-(heptosyl)3-Kdo2-lipid A-phosphate <=> ADP-L-glycero-beta-D-manno-heptose + glucosyl-(heptosyl)2-Kdo2-lipid A-phosphate  (intracellular)
   Genes: MetaCyc_GJNB_162_MONOMER

368. MNXR37955_i, EC 2.7.1.-
   H(+) + ADP + glucosyl-(heptosyl)2-Kdo2-lipid A-phosphate <=> ATP + glucosyl-(heptosyl)2-Kdo2-lipid A  (intracellular)

369. MNXR63878_i, EC 2.4.1.-
   H(+) + UDP + glucosyl-(heptosyl)2-Kdo2-lipid A <=> UDP-D-glucose(2-) + (heptosyl)2-Kdo2-lipid A  (intracellular)
   Genes: MetaCyc_GJNB_161_MONOMER

370. MNXR37951_i, EC 2.-.-.-
   H(+) + ADP + (heptosyl)2-Kdo2-lipid A <=> ADP-L-glycero-beta-D-manno-heptose + heptosyl-Kdo2-lipid A  (intracellular)
   Genes: MetaCyc_GJNB_165_MONOMER or MetaCyc_GJNB_166_MONOMER

371. MNXR37961_i, EC 2.4.-.-
   H(+) + ADP + lipid A-core <=> ADP-L-glycero-beta-D-manno-heptose + galactosyl-(glucosyl)3-(heptosyl)3-Kdo2-lipid A-bisphosphate  (intracellular)

372. MNXR63881_i, EC 2.4.1.58
   H(+) + UDP + galactosyl-(glucosyl)3-(heptosyl)3-Kdo2-lipid A-bisphosphate <=> UDP-D-glucose(2-) + galactosyl-(glucosyl)2-(heptosyl)3-Kdo2-lipid A-bisphosphate  (intracellular)
   Genes: MetaCyc_GJNB_159_MONOMER

373. MNXR61586_i, EC 2.4.1.58
   UDP + D-glucosyllipopolysaccharide <=> a lipopolysaccharide + UDP-D-glucose(2-)  (intracellular)
   Genes: MetaCyc_GJNB_159_MONOMER

374. MNXR63109_i
   H2O + a lipopolysaccharide <=> O-polysaccharide + lipid A-core  (intracellular)
   Genes: MetaCyc_GJNB_163_MONOMER or MetaCyc_GJNB_164_MONOMER

375. MNXR63909_i
   colanic acid + lipid A-core <=> MLPS + H2O  (intracellular)
   Genes: MetaCyc_GJNB_163_MONOMER or MetaCyc_GJNB_164_MONOMER

376. MNXR61581_i, EC 2.4.1.44
   H(+) + UDP + a D-galactosyl-lipopolysaccharide <=> a lipopolysaccharide + UDP-alpha-D-galactose  (intracellular)
   Genes: MetaCyc_GJNB_160_MONOMER

377. MNXR62042_i, EC 2.4.1.90
   H(+) + N-acetyllactosamine + UDP <=> N-acetyl-beta-D-glucosamine + UDP-alpha-D-galactose  (intracellular)
   Genes: MetaCyc_GJNB_156_MONOMER

378. MNXR63890_i, EC 3.2.1.52
   N-acetyl-beta-D-glucosamine + 1,6-anhydro-N-acetyl-beta-muramate <=> N-acetyl-β-D-glucosamine(anhydrous)-N-acetylmuramate + H2O  (intracellular)
   Genes: MetaCyc_GJNB_1852_MONOMER or MetaCyc_GJNB_4245_MONOMER

379. MNXR24228_i, EC 3.5.1.28
   GlcNAc-1,6-anhMurNAc-L-Ala-γ-D-Glu-DAP-D-Ala + H2O <=> N-acetyl-β-D-glucosamine(anhydrous)-N-acetylmuramate + L-alanyl-gamma-D-glutamyl-meso-diaminopimelate-D-alanine  (intracellular)
   Genes: MetaCyc_GJNB_1114_MONOMER or MetaCyc_GJNB_2708_MONOMER or MetaCyc_GJNB_3871_MONOMER or MetaCyc_GJNB_1025_MONOMER or MetaCyc_GJNB_4012_MONOMER

380. MNXR20567_i, EC 2.7.1.59
   H(+) + N-acetyl-D-glucosamine 6-phosphate + ADP <=> N-acetyl-beta-D-glucosamine + ATP  (intracellular)
   Genes: MetaCyc_GJNB_1864_MONOMER

381. MNXR37953_i, EC 2.4.-.-
   2 H(+) + ADP-L-glycero-beta-D-manno-heptose + Kdo2-lipid A(6-) <=> ADP + heptosyl-Kdo2-lipid A  (intracellular)
   Genes: MetaCyc_GJNB_165_MONOMER

382. MNXR63104_i, EC 3.2.1.21
   H2O + neolinustatin <=> beta-D-glucose + lotaustralin  (intracellular)
   Genes: MetaCyc_GJNB_883_MONOMER or MetaCyc_GJNB_2834_MONOMER or MetaCyc_GJNB_4481_MONOMER

383. MNXR20531_i, EC 3.2.1.122
   H2O + maltose 6'-phosphate(2-) <=> beta-D-glucose + beta-D-glucose 6-phosphate(2-)  (intracellular)
   Genes: MetaCyc_GJNB_1885_MONOMER or MetaCyc_GJNB_3276_MONOMER

384. MNXR39730_i, EC 2.4.1.25
   beta-D-glucose + alpha-maltotetraose <=> alpha-maltotriose + beta-maltose  (intracellular)
   Genes: MetaCyc_GJNB_4219_MONOMER

385. MNXR62566_i, EC 2.4.1.25
   linear maltodextrin + alpha-D-glucose <=> linear maltodextrin + beta-maltose  (intracellular)
   Genes: MetaCyc_GJNB_4219_MONOMER

386. 1,4-alpha-D-Glucan:orthophosphate alpha-D-glucosyltransferase, EC 2.4.1.1
   linear maltodextrin + phosphate <=> linear maltodextrin + alpha-D-glucose 1-phosphate(2-)  (intracellular)
   Genes: MetaCyc_GJNB_4220_MONOMER or MetaCyc_GJNB_4231_MONOMER

387. MNXR61973_i, EC 2.4.1.1
   limit dextrin + alpha-D-glucose 1-phosphate(2-) <=> glycogen + phosphate  (intracellular)
   Genes: MetaCyc_GJNB_4220_MONOMER or MetaCyc_GJNB_4231_MONOMER

388. MNXR61970_i, EC 2.4.1.18
   alpha-D-glucose <=> glycogen  (intracellular)
   Genes: MetaCyc_GJNB_4235_MONOMER

389. MNXR22897_i, EC 2.4.1.18
   glycogen <=> a glucosylated glycogenin  (intracellular)

390. MNXR37145_i, EC 2.4.1.1
   alpha-maltotetraose + alpha-D-glucose 1-phosphate(2-) <=> glycogen + phosphate  (intracellular)
   Genes: MetaCyc_GJNB_4220_MONOMER or MetaCyc_GJNB_4231_MONOMER

391. MNXR37629_i, EC 2.4.1.1
   a long-linear glucan + phosphate <=> a long-linear glucan + alpha-D-glucose 1-phosphate(2-)  (intracellular)
   Genes: MetaCyc_GJNB_4220_MONOMER or MetaCyc_GJNB_4231_MONOMER

392. MNXR22483_i, EC 2.4.1.25
   a long-linear glucan + alpha-D-glucose <=> a short glucan  (intracellular)
   Genes: MetaCyc_GJNB_4219_MONOMER

393. MNXR37560_i, EC 2.4.1.1
   a linear malto-oligosaccharide + phosphate <=> a linear malto-oligosaccharide + alpha-D-glucose 1-phosphate(2-)  (intracellular)
   Genes: MetaCyc_GJNB_4220_MONOMER or MetaCyc_GJNB_4231_MONOMER

394. MNXR37839_i, EC 2.4.1.1
   alpha-D-glucose 1-phosphate(2-) <=> a debranched limit dextrin + phosphate  (intracellular)
   Genes: MetaCyc_GJNB_4220_MONOMER or MetaCyc_GJNB_4231_MONOMER

395. MNXR19762_i, EC 3.2.1.33
   beta-D-glucose + a debranched limit dextrin <=> a limit dextrin with short branches + H2O  (intracellular)

396. MNXR63669_i, EC 2.4.1.25
   limit dextrin <=> a limit dextrin with short branches  (intracellular)
   Genes: MetaCyc_GJNB_4219_MONOMER

397. MNXR63884_i, EC 3.2.1.33
   H2O + limit dextrin <=> alpha-maltotetraose + a debranched limit dextrin  (intracellular)
   Genes: MetaCyc_GJNB_4234_MONOMER

398. MNXR39737_i, EC 2.4.1.1
   alpha-maltotriose + alpha-D-glucose 1-phosphate(2-) <=> alpha-maltotetraose + phosphate  (intracellular)
   Genes: MetaCyc_GJNB_4220_MONOMER or MetaCyc_GJNB_4231_MONOMER

399. MNXR63885_i, EC 2.4.1.1
   phosphate + alpha-D-glucose <=> alpha-D-glucose 1-phosphate(2-) + alpha-D-glucose  (intracellular)
   Genes: MetaCyc_GJNB_4220_MONOMER or MetaCyc_GJNB_4231_MONOMER

400. MNXR63373_i, EC 2.4.1.18
   alpha-D-glucose <=> starch  (intracellular)
   Genes: MetaCyc_GJNB_4235_MONOMER

401. MNXR61972_i, EC 2.4.1.21
   ADP + alpha-D-glucose <=> ADP-D-glucose + alpha-D-glucose  (intracellular)
   Genes: MetaCyc_GJNB_4232_MONOMER

402. MNXR39720_i, EC 3.2.1.20
   H2O + alpha-maltotriose <=> beta-maltose + alpha-D-glucose  (intracellular)

403. D-Glucose-1-phosphate phosphohydrolase, EC 3.1.3.10
   H2O + alpha-D-glucose 1-phosphate(2-) <=> D-glucopyranose + phosphate  (intracellular)

404. MNXR61962_i, EC 5.3.1.5
   D-glucopyranose <=> keto-D-fructose  (intracellular)
   Genes: MetaCyc_GJNB_99_MONOMER or MetaCyc_GJNB_1993_MONOMER

405. MNXR61950_i, EC 2.7.1.69
   H2O + a [protein]-L-histidine + D-fructofuranose 1-phosphate(2-) <=> keto-D-fructose + 3'-phospho-L-histidine  (intracellular)
   Genes: MetaCyc_GJNB_89_MONOMER or MetaCyc_GJNB_303_MONOMER or MetaCyc_GJNB_379_MONOMER or MetaCyc_GJNB_677_MONOMER or MetaCyc_GJNB_915_MONOMER or MetaCyc_GJNB_1364_MONOMER or MetaCyc_GJNB_1845_MONOMER or MetaCyc_GJNB_1886_MONOMER or MetaCyc_GJNB_1909_MONOMER or MetaCyc_GJNB_2206_MONOMER or MetaCyc_GJNB_2400_MONOMER or MetaCyc_GJNB_2429_MONOMER or MetaCyc_GJNB_2531_MONOMER or MetaCyc_GJNB_2532_MONOMER or MetaCyc_GJNB_2770_MONOMER or MetaCyc_GJNB_2772_MONOMER or MetaCyc_GJNB_3061_MONOMER or MetaCyc_GJNB_3186_MONOMER or MetaCyc_GJNB_3720_MONOMER or MetaCyc_GJNB_3723_MONOMER or MetaCyc_GJNB_3849_MONOMER or MetaCyc_GJNB_4503_MONOMER or MetaCyc_GJNB_4527_MONOMER

406. MNXR24215_i, EC 3.1.3.-
   H2O + D-fructofuranose 1-phosphate(2-) <=> keto-D-fructose + phosphate  (intracellular)
   Genes: MetaCyc_GJNB_3428_MONOMER

407. MNXR37417_i, EC 2.7.1.4
   H(+) + ADP + beta-D-fructofuranose 6-phosphate(2-) <=> keto-D-fructose + ATP  (intracellular)
   Genes: MetaCyc_GJNB_381_MONOMER or MetaCyc_GJNB_1137_MONOMER

408. MNXR62005_i, EC 2.7.1.69
   3'-phospho-L-histidine + alpha-lactose <=> lactose 6-phosphate + a [protein]-L-histidine  (intracellular)
   Genes: MetaCyc_GJNB_89_MONOMER or MetaCyc_GJNB_303_MONOMER or MetaCyc_GJNB_379_MONOMER or MetaCyc_GJNB_677_MONOMER or MetaCyc_GJNB_915_MONOMER or MetaCyc_GJNB_1364_MONOMER or MetaCyc_GJNB_1845_MONOMER or MetaCyc_GJNB_1886_MONOMER or MetaCyc_GJNB_1909_MONOMER or MetaCyc_GJNB_2206_MONOMER or MetaCyc_GJNB_2400_MONOMER or MetaCyc_GJNB_2429_MONOMER or MetaCyc_GJNB_2531_MONOMER or MetaCyc_GJNB_2532_MONOMER or MetaCyc_GJNB_2770_MONOMER or MetaCyc_GJNB_2772_MONOMER or MetaCyc_GJNB_3061_MONOMER or MetaCyc_GJNB_3186_MONOMER or MetaCyc_GJNB_3720_MONOMER or MetaCyc_GJNB_3723_MONOMER or MetaCyc_GJNB_3849_MONOMER or MetaCyc_GJNB_4503_MONOMER or MetaCyc_GJNB_4527_MONOMER

409. MNXR61610_i, EC 2.7.1.69
   sucrose + 3'-phospho-L-histidine <=> a [protein]-L-histidine + sugar phosphate  (intracellular)
   Genes: MetaCyc_GJNB_89_MONOMER or MetaCyc_GJNB_303_MONOMER or MetaCyc_GJNB_379_MONOMER or MetaCyc_GJNB_677_MONOMER or MetaCyc_GJNB_915_MONOMER or MetaCyc_GJNB_1364_MONOMER or MetaCyc_GJNB_1845_MONOMER or MetaCyc_GJNB_1886_MONOMER or MetaCyc_GJNB_1909_MONOMER or MetaCyc_GJNB_2206_MONOMER or MetaCyc_GJNB_2400_MONOMER or MetaCyc_GJNB_2429_MONOMER or MetaCyc_GJNB_2531_MONOMER or MetaCyc_GJNB_2532_MONOMER or MetaCyc_GJNB_2770_MONOMER or MetaCyc_GJNB_2772_MONOMER or MetaCyc_GJNB_3061_MONOMER or MetaCyc_GJNB_3186_MONOMER or MetaCyc_GJNB_3720_MONOMER or MetaCyc_GJNB_3723_MONOMER or MetaCyc_GJNB_3849_MONOMER or MetaCyc_GJNB_4503_MONOMER or MetaCyc_GJNB_4527_MONOMER

410. MNXR19579_i, EC 2.7.13.3
   H(+) + a protein N-phospho-L-histidine + ADP <=> ATP + a [protein]-L-histidine  (intracellular)
   Genes: MetaCyc_GJNB_31_MONOMER or MetaCyc_GJNB_1141_MONOMER or MetaCyc_GJNB_1727_MONOMER or MetaCyc_GJNB_3645_MONOMER or MetaCyc_GJNB_4493_MONOMER

411. MNXR61613_i, EC 2.7.3.9
   pyruvate + 3'-phospho-L-histidine <=> a [protein]-L-histidine + phosphoenolpyruvate  (intracellular)
   Genes: MetaCyc_GJNB_916_MONOMER or MetaCyc_GJNB_1011_MONOMER

412. Sugar-phosphate phosphohydrolase, EC 3.1.3.23
   H2O + sugar phosphate <=> sucrose + phosphate  (intracellular)
   Genes: MetaCyc_GJNB_4253_MONOMER or MetaCyc_GJNB_4522_MONOMER

413. MNXR62592_i, EC 2.4.1.25
   alpha-maltotriose + glucan <=> D-glucopyranose + glucan  (intracellular)
   Genes: MetaCyc_GJNB_4219_MONOMER

414. MNXR37313_i
   beta-D-glucose 1-phosphate(2-) <=> alpha-D-glucose 1-phosphate(2-)  (intracellular)

415. 3-Ketolactose galactohydrolase, EC 3.2.1.23
   H2O + 3'-ketolactose <=> beta-D-glucose + 3-keto-beta-D-galactose  (intracellular)
   Genes: MetaCyc_GJNB_1530_MONOMER or MetaCyc_GJNB_3228_MONOMER

416. MNXR24841_i, EC 3.2.1.93
   H2O + alpha,alpha-trehalose 6-phosphate(2-) <=> beta-D-glucose + beta-D-glucose 6-phosphate(2-)  (intracellular)
   Genes: MetaCyc_GJNB_3062_MONOMER

417. MNXR20123_i, EC 3.2.1.22
   H2O + beta-melibiose <=> beta-D-glucose + alpha-D-galactose  (intracellular)
   Genes: MetaCyc_GJNB_778_MONOMER

418. MNXR61961_i, EC 1.1.5.2
   beta-D-glucose + L-glutamine residue <=> an ubiquinol + D-glucono-1,5-lactone  (intracellular)

419. MNXR62045_i, EC 1.6.5.3
   5 H(+) + NADH(2-) + L-glutamine residue <=> 4 H(+) + an ubiquinol + NAD(+)  (intracellular)
   Genes: MetaCyc_GJNB_3064_MONOMER or MetaCyc_GJNB_3065_MONOMER or MetaCyc_GJNB_3067_MONOMER or MetaCyc_GJNB_3068_MONOMER or MetaCyc_GJNB_3069_MONOMER or MetaCyc_GJNB_3070_MONOMER or MetaCyc_GJNB_3071_MONOMER or MetaCyc_GJNB_3073_MONOMER or MetaCyc_GJNB_3075_MONOMER or MetaCyc_GJNB_3076_MONOMER

420. MNXR63940_i, EC 1.7.99.4
   nitrite + H2O + L-glutamine residue <=> an ubiquinol + nitrate  (intracellular)
   Genes: MetaCyc_GJNB_1933_MONOMER or MetaCyc_GJNB_1935_MONOMER or MetaCyc_GJNB_2072_MONOMER or MetaCyc_GJNB_2073_MONOMER or MetaCyc_GJNB_2074_MONOMER or MetaCyc_GJNB_2075_MONOMER or MetaCyc_GJNB_3039_MONOMER

421. MNXR63907_i, EC 1.10.3.10
   8 H(+) + 2 H2O + 2 L-glutamine residue <=> 8 H(+) + 2 an ubiquinol + dioxygen  (intracellular)
   Genes: MetaCyc_GJNB_1170_MONOMER or MetaCyc_GJNB_1171_MONOMER or MetaCyc_GJNB_1172_MONOMER or MetaCyc_GJNB_1173_MONOMER

422. MNXR63548_i, EC 1.14.14.9
   H(+) + H2O + (3,4-dihydroxyphenyl)acetate + FAD <=> H(+) + FADH2 + dioxygen + 4-hydroxyphenylacetate  (intracellular)
   Genes: MetaCyc_GJNB_2200_MONOMER

423. MNXR62049_i, EC 1.9.6.1
   nitrite + ferricytochrome <=> nitrate + ferrocytochrome  (intracellular)

424. MNXR23091_i, EC 1.2.1.-
   2 H2O + L-1-piperideine-6-carboxylate + NAD(+) <=> H(+) + NADH(2-) + L-2-aminoadipate  (intracellular)

425. RXN66-479
   phytenal: C20H38O + NAD(+) + H2O <=> phytenate: C20H37O2 + NADH(2-) + 2 H(+)  (intracellular)

426. MNXR64148_i, EC 1.2.1.-
   H2O + fatty aldehyde + NAD(+) <=> 2 H(+) + NADH(2-) + a straight chain 2,3,4-saturated fatty acid  (intracellular)

427. MNXR64149_i, EC 6.2.1.-
   diphosphate(3-) + AMP + a straight chain 2,3,4-saturated fatty acyl CoA <=> CoA + ATP + a straight chain 2,3,4-saturated fatty acid  (intracellular)
   Genes: MetaCyc_GJNB_3587_MONOMER

428. MNXR61936_i, EC 1.3.1.76
   2 H(+) + NADH(2-) + sirohydrochlorin <=> H(+) + precorrin-2(7-) + NAD(+)  (intracellular)
   Genes: MetaCyc_GJNB_4165_MONOMER

429. MNXR62675_i, EC 1.2.1.-
   H(+) + NADH(2-) + propanoyl-CoA <=> CoA + NAD(+) + propanal  (intracellular)
   Genes: MetaCyc_GJNB_1468_MONOMER

430. MNXR37199_i, EC 1.1.1.18
   H(+) + NADH(2-) + 2D-2,3,5/4,6-pentahydroxycyclohexanone <=> myo-inositol + NAD(+)  (intracellular)
   Genes: MetaCyc_GJNB_1498_MONOMER

431. MNXR37344_i, EC 3.1.3.25
   H2O + myo-inositol monophosphate <=> myo-inositol + phosphate  (intracellular)
   Genes: MetaCyc_GJNB_3290_MONOMER